Fatty acid degradation - Chryseobacterium cucumeris
KEGG pathway ccuc00071
Organism: Chryseobacterium cucumeris (Prokaryotes > Bacteria > Bacteroidota > Chryseobacterium)
Derived from the reference map by orthology, which does not show that the pathway is active here.
Only part of this genome's gene assignments is listed here.
Class: Metabolism > Lipid metabolism

[Reactions]
- (S)-3-Hydroxyhexadecanoyl-CoA <=> 3-Oxopalmitoyl-CoA. (S)-3-Hydroxyhexadecanoyl-CoA + NAD+ <=> 3-Oxopalmitoyl-CoA + NADH + H+ (R04737, EC 1.1.1.35). Catalysed by 3-hydroxyacyl-CoA dehydrogenase: JNG87_06115.
- (S)-3-Hydroxytetradecanoyl-CoA <=> 3-Oxotetradecanoyl-CoA. (S)-3-Hydroxytetradecanoyl-CoA + NAD+ <=> 3-Oxotetradecanoyl-CoA + NADH (R04739, EC 1.1.1.35). Catalysed by 3-hydroxyacyl-CoA dehydrogenase: JNG87_06115.
- (S)-3-Hydroxydodecanoyl-CoA <=> 3-Oxododecanoyl-CoA. (S)-3-Hydroxydodecanoyl-CoA + NAD+ <=> 3-Oxododecanoyl-CoA + NADH + H+ (R04741, EC 1.1.1.35). Catalysed by 3-hydroxyacyl-CoA dehydrogenase: JNG87_06115.
- (S)-Hydroxydecanoyl-CoA <=> 3-Oxodecanoyl-CoA. (S)-Hydroxydecanoyl-CoA + NAD+ <=> 3-Oxodecanoyl-CoA + NADH + H+ (R04743, EC 1.1.1.35). Catalysed by 3-hydroxyacyl-CoA dehydrogenase: JNG87_06115.
- (S)-3-Hydroxyoctanoyl-CoA <=> 3-Oxooctanoyl-CoA. (S)-3-Hydroxyoctanoyl-CoA + NAD+ <=> 3-Oxooctanoyl-CoA + NADH + H+ (R04745, EC 1.1.1.35). Catalysed by 3-hydroxyacyl-CoA dehydrogenase: JNG87_06115.
- (S)-Hydroxyhexanoyl-CoA <=> 3-Oxohexanoyl-CoA. (S)-Hydroxyhexanoyl-CoA + NAD+ <=> 3-Oxohexanoyl-CoA + NADH + H+ (R04748, EC 1.1.1.35). Catalysed by 3-hydroxyacyl-CoA dehydrogenase: JNG87_06115.
- 3-Oxohexanoyl-CoA <=> Butanoyl-CoA + Acetyl-CoA. Acetyl-CoA + Butanoyl-CoA <=> CoA + 3-Oxohexanoyl-CoA (R01177, EC 2.3.1.9). Catalysed by acetyl-CoA C-acetyltransferase: JNG87_20145.
- (S)-3-Hydroxybutanoyl-CoA <=> Acetoacetyl-CoA. (S)-3-Hydroxybutanoyl-CoA + NAD+ <=> Acetoacetyl-CoA + NADH + H+ (R01975, EC 1.1.1.35). Catalysed by 3-hydroxyacyl-CoA dehydrogenase: JNG87_06115.
- Acetoacetyl-CoA <=> Acetyl-CoA. 2 Acetyl-CoA <=> CoA + Acetoacetyl-CoA (R00238, EC 2.3.1.9). Catalysed by acetyl-CoA C-acetyltransferase: JNG87_20145.
- Glutaryl-CoA => Crotonoyl-CoA. Glutaryl-CoA + FAD <=> FADH2 + Crotonoyl-CoA + CO2 (R02487, EC 1.3.8.6). Catalysed by glutaryl-CoA dehydrogenase: JNG87_06720.
- Primary alcohol <=> Aldehyde. Primary alcohol + NAD+ <=> Aldehyde + NADH + H+ (R00623, EC 1.1.1.1). Catalysed by alcohol dehydrogenase, propanol-preferring: adhP (JNG87_13685).
- Aldehyde <=> Fatty acid. Aldehyde + NAD+ + H2O <=> Fatty acid + NADH + H+ (R00631, EC 1.2.1.3). Catalysed by aldehyde dehydrogenase (NAD+): JNG87_20380.
